Butanoate metabolism in Caballeronia arationis

Class: Lipid metabolism. Proteins placed by automatic annotation (unreviewed entries).

Member: hydroxybutyrate-dimer hydrolase (EC 3.1.1.22). Genes: SAMN05446927_4019 (A0A7Z7I7L9)
  (3R)-hydroxybutanoate dimer + H2O = 2 (R)-3-hydroxybutanoate + H(+) [RHEA:10172]
